# Lipid metabolism > lipid A biosynthesis > lipid-A-disaccharide synthase (LpxB)

Organism: Oryza alta
Source: MapMan bin assignment (PLAZA 5.0)

Genes assigned to this bin (2):
- GWHGAZTO005084
- GWHGAZTO057414

Identifier: 5.6.4
Parent bin: Lipid metabolism > lipid A biosynthesis
